Organism: Streptomyces griseoaurantiacus. Proteins placed by automatic annotation (unreviewed entries).

Sub-pathway: phosphatidylethanolamine from CDP-diacylglycerol
Step 2 of 2: phosphatidylserine decarboxylase (EC 4.1.1.65). Genes: psd (OHN36_05490, A0A1G7IZE8)
  a 1,2-diacyl-sn-glycero-3-phospho-L-serine + H(+) = a 1,2-diacyl-sn-glycero-3-phosphoethanolamine + CO2 [RHEA:20828]

Pathway: phosphatidylethanolamine biosynthesis (phospholipid metabolism) in Streptomyces griseoaurantiacus.
